LPS lipid A biosynthesis in Convivina intestini

Class: Bacterial outer membrane biogenesis. Proteins placed by automatic annotation (unreviewed entries).

Member: UDP-N-acetylglucosamine diphosphorylase (EC 2.7.7.23); glucosamine-1-phosphate N-acetyltransferase (EC 2.3.1.157). Genes: glmU (C7384_102147, A0A2U1DCD6)
  N-acetyl-alpha-D-glucosamine 1-phosphate + UTP + H(+) = UDP-N-acetyl-alpha-D-glucosamine + diphosphate [RHEA:13509]
  alpha-D-glucosamine 1-phosphate + acetyl-CoA = N-acetyl-alpha-D-glucosamine 1-phosphate + CoA + H(+) [RHEA:13725]
